Organism: Streptococcus pseudoporcinus LQ 940-04. Proteins placed by automatic annotation (unreviewed entries).

Member: thymidylate synthase (EC 2.1.1.45). Genes: thyA (STRPS_0238, G5K6Z7)
  dUMP + (6R)-5,10-methylene-5,6,7,8-tetrahydrofolate = 7,8-dihydrofolate + dTMP [RHEA:12104]

Pathway: dTTP biosynthesis (pyrimidine metabolism) in Streptococcus pseudoporcinus LQ 940-04.
